sjapgem S.japonica carotenoid curated: ergosterol biosynthesis I
Organism: Saccharina japonica
3 reactions and 4 genes.

reaction | equation | compartment | EC | gene rule | PMID
SAM:C-24 sterol methyltransferase | S-adenosyl-L-methionine + zymosterol → S-adenosyl-L-homocysteine + fecosterol + H+ | cytosol | - | (SJ09766) or (SJ05905) | -
C-8 sterol isomerase | fecosterol → episterol | cytosol | - | - | -
epi-sterol-desaturase | episterol + oxygen + 2 H+ + 2 a ferrocytochrome b5 → ergosta-5,7,24(28)-trien-3β-ol + 2 H2O + 2 a ferricytochrome b5 | cytosol | - | (SJ11625) or (SJ00834) | -

Genes: SJ09766, SJ05905, SJ11625, SJ00834